EMBL GEMs Jeotgalicoccus psychrophilus DSM 19085: Purine metabolism
Organism: Jeotgalicoccus psychrophilus DSM 19085
3 reactions and 3 genes.
The model file names no subsystems; reactions are grouped by the subsystem or pathway that their identifiers have in BiGG, VMH, KEGG or MetaCyc, so a group may be only a fragment of its pathway.

1. Allantoin transport in via proton symport
   Allantoin [extracellular space] + H+ [extracellular space] <-> Allantoin [cytosol] + H+ [cytosol]
   Genes: WP_035785286.1

2. Deoxyadenosine kinase, EC 2.7.1.76
   ATP + Deoxyadenosine -> ADP + DAMP + H+  (cytosol)
   Genes: WP_026859578.1

3. Nucleoside diphosphate kinase  ATPIDP, EC 2.7.4.6
   ATP + IDP -> ADP + ITP  (cytosol)
   Genes: WP_026858071.1